Phospholipid metabolism in Henriciella algicola

Class: Lipid metabolism. Proteins placed by automatic annotation (unreviewed entries).

Member: acyl phosphate:glycerol-3-phosphate acyltransferase (EC 2.3.1.275). Genes: plsY (D1222_10015, A0A399RDY8)
  an acyl phosphate + sn-glycerol 3-phosphate = a 1-acyl-sn-glycero-3-phosphate + phosphate [RHEA:34075]
Member: phosphate acyltransferase (EC 2.3.1.274). Genes: plsX (D1222_11530, A0A399RGS1)
  a fatty acyl-[ACP] + phosphate = an acyl phosphate + holo-[ACP] [RHEA:42292]
